A KEGG organism pathway
Organism: Pectobacterium odoriferum (Prokaryotes > Bacteria > Enterobacteria > Pectobacterium)
Genes are placed on KEGG's reference pathway by orthology. The organism may not use every step.

Reaction sequence 1 (genes listed for only part of it)
1. L-Aspartate => Iminoaspartate. L-Aspartate + Oxygen <=> Iminoaspartate + Hydrogen peroxide (R00481, EC 1.4.3.16). Catalysed by L-aspartate oxidase: BCS7_15595.
2. Iminoaspartate => Quinolinate. Reaction R04292. No gene is listed for this step.
3. Quinolinate => Nicotinate D-ribonucleotide. Nicotinate D-ribonucleotide + Diphosphate + CO2 <=> Quinolinate + 5-Phospho-alpha-D-ribose 1-diphosphate (R03348, EC 2.4.2.19). Catalysed by nicotinate-nucleotide pyrophosphorylase (carboxylating): BCS7_17905.
4. Nicotinate D-ribonucleotide <=> Deamino-NAD+. ATP + Nicotinate D-ribonucleotide <=> Diphosphate + Deamino-NAD+ (R03005, EC 2.7.7.1, 2.7.7.18). Catalysed by nicotinate-nucleotide adenylyltransferase: BCS7_06075; HTH-type transcriptional regulator, transcriptional repressor of NAD biosynthesis genes: BCS7_02390.
5. Deamino-NAD+ => NAD+. ATP + Deamino-NAD+ + Ammonia <=> AMP + Diphosphate + NAD+ (R00189, EC 6.3.1.5). Catalysed by NAD+ synthase: nadE (BCS7_09815).

Further reactions
* Succinate semialdehyde => Succinate. Succinate semialdehyde + NAD+ + H2O <=> Succinate + NADH + H+ (R00713, EC 1.2.1.16). Catalysed by succinate-semialdehyde dehydrogenase / glutarate-semialdehyde dehydrogenase: gabD (BCS7_01380), gabD (BCS7_11400).
* Succinate semialdehyde => Succinate. Succinate semialdehyde + NADP+ + H2O <=> Succinate + NADPH + H+ (R00714, EC 1.2.1.16, 1.2.1.79). Catalysed by succinate-semialdehyde dehydrogenase / glutarate-semialdehyde dehydrogenase: gabD.
* Nicotinate D-ribonucleotide <=> Nicotinate. Nicotinate D-ribonucleotide + Diphosphate + ADP + Orthophosphate <=> Nicotinate + 5-Phospho-alpha-D-ribose 1-diphosphate + ATP + H2O + H+ (R01724, EC 6.3.4.21). Catalysed by nicotinate phosphoribosyltransferase: BCS7_08940.
* Nicotinate D-ribonucleotide => Nicotinate D-ribonucleoside. Nicotinate D-ribonucleotide + H2O <=> Nicotinate D-ribonucleoside + Orthophosphate (R03346, EC 3.1.3.5). Catalysed by 5'-nucleotidase / UDP-sugar diphosphatase: ushA (BCS7_05640).
* Nicotinate D-ribonucleoside <=> Nicotinate. Nicotinate D-ribonucleoside + Orthophosphate <=> Nicotinate + alpha-D-Ribose 1-phosphate + H+ (R02295, EC 2.4.2.1). Catalysed by purine-nucleoside phosphorylase: deoD (BCS7_03085).
* Deamino-NAD+ => Nicotinate D-ribonucleotide. Deamino-NAD+ + H2O <=> AMP + Nicotinate D-ribonucleotide (R03004, EC 3.6.1.22, 3.6.1.9). Catalysed by NAD+ diphosphatase: nudC (BCS7_01025); nucleoside triphosphate diphosphatase: mazG (BCS7_17070).
* Nicotinamide => Nicotinate. Nicotinamide + H2O <=> Nicotinate + Ammonia (R01268, EC 3.5.1.19). Catalysed by nicotinamidase/pyrazinamidase: BCS7_10160.
* NAD+ => Nicotinamide D-ribonucleotide. NAD+ + H2O <=> AMP + Nicotinamide D-ribonucleotide (R00103, EC 3.6.1.22, 3.6.1.9). Catalysed by NAD+ diphosphatase: nudC; nucleoside triphosphate diphosphatase: mazG.
* Nicotinamide D-ribonucleotide <=> NAD+. ATP + Nicotinamide D-ribonucleotide <=> Diphosphate + NAD+ (R00137, EC 2.7.7.1, 2.7.7.18). Catalysed by nicotinate-nucleotide adenylyltransferase: BCS7_06075; HTH-type transcriptional regulator, transcriptional repressor of NAD biosynthesis genes: BCS7_02390.
* NAD+ => NADP+. ATP + NAD+ <=> ADP + NADP+ (R00104, EC 2.7.1.23). Catalysed by NAD+ kinase: ppnK (BCS7_03700).
* NAD+ <=> NADP+. NADPH + NAD+ <=> NADP+ + NADH (R00112, EC 1.6.1.1). Catalysed by NAD(P) transhydrogenase: BCS7_20260.
* NAD+ => Nicotinamide. NAD+ + Histone N6-acetyl-L-lysine + H2O <=> Nicotinamide + Histone-L-lysine + O-Acetyl-ADP-ribose + H+ (R10633, EC 2.3.1.286). Catalysed by NAD-dependent protein deacetylase/lipoamidase: BCS7_12410.
* NAD+ => Nicotinamide. NAD+ + Protein N6-acetyl-L-lysine + H2O <=> Nicotinamide + Protein lysine + O-Acetyl-ADP-ribose + H+ (R10634, EC 2.3.1.286). Catalysed by NAD-dependent protein deacetylase/lipoamidase: BCS7_12410.
* NAD+ <=> NADP+. NADPH + NAD+ + H+ <=> NADP+ + NADH + H+ (R13176, EC 7.1.1.1). Catalysed by proton-translocating NAD(P)+ transhydrogenase subunit alpha: pntA (BCS7_10760); proton-translocating NAD(P)+ transhydrogenase subunit beta: pntB (BCS7_10755).
* Nicotinamide D-ribonucleotide => Nicotinate D-ribonucleotide. Nicotinamide D-ribonucleotide + H2O <=> Nicotinate D-ribonucleotide + Ammonia (R02322, EC 3.5.1.42). Catalysed by nicotinamide-nucleotide amidase: BCS7_16115.
* Nicotinamide D-ribonucleotide => Nicotinamide-beta-riboside. Nicotinamide D-ribonucleotide + H2O <=> Nicotinamide-beta-riboside + Orthophosphate (R02323, EC 3.1.3.5). Catalysed by 5'-nucleotidase / UDP-sugar diphosphatase: ushA.
* Nicotinamide-beta-riboside <=> Nicotinamide. Nicotinamide-beta-riboside + Orthophosphate <=> Nicotinamide + alpha-D-Ribose 1-phosphate (R02294, EC 2.4.2.1). Catalysed by purine-nucleoside phosphorylase: deoD.
* Nicotinamide-beta-riboside => Nicotinamide D-ribonucleotide. ATP + Nicotinamide-beta-riboside <=> ADP + Nicotinamide D-ribonucleotide (R02324, EC 2.7.1.22). Catalysed by HTH-type transcriptional regulator, transcriptional repressor of NAD biosynthesis genes: BCS7_02390.

The pathway described above: Nicotinate and nicotinamide metabolism - Pectobacterium odoriferum
KEGG pathway pcv00760
Class: Metabolism > Metabolism of cofactors and vitamins
